L-phenylalanine degradation in Flavobacterium omnivorum

Class: Amino-acid degradation. Proteins placed by automatic annotation (unreviewed entries).

Other members. Genes: SAMN04488062_11653 (A0A1G8FUK9)
